A KEGG organism pathway
Organism: Rhodovulum sp. P5 (Prokaryotes > Bacteria > Alphaproteobacteria > Rhodovulum)
Projected from a reference pathway through KEGG orthologs, so not all of it need apply to this organism.

## Genes
- RGUI_1769: Type I secretion outer membrane protein, TolC precursor [K12340]
- RGUI_0356: Protein-export membrane protein [K03072]
- RGUI_0355: Protein-export membrane protein [K03074]
- RGUI_2930: Preprotein translocase subunit SecE [K03073]
- RGUI_1225: Preprotein translocase subunit SecG [K03075]
- RGUI_1364: Preprotein translocase secY subunit [K03076]
- RGUI_0357: Preprotein translocase subunit [K03210]
- RGUI_2791: Inner membrane protein translocase component YidC, long form [K03217]
- RGUI_2524: Protein export cytoplasm protein SecA ATPase RNA helicase [K03070; EC 7.4.2.8]
- RGUI_1193: Signal recognition particle receptor protein FtsY [K03110]
- RGUI_2455: Protein export cytoplasm chaperone protein [K03071]
- RGUI_2970: Signal recognition particle, subunit Ffh SRP54 [K03106; EC 3.6.5.4]
- RGUI_1867: Twin-arginine translocation protein TatA [K03116]
- RGUI_1868: Twin-arginine translocation protein TatB [K03117]
- RGUI_1869: Twin-arginine translocation protein TatC [K03118]
- RGUI_3039: VgrG protein [K11904]
- RGUI_3033: Uncharacterized protein ImpD [K11903]
- RGUI_3045: IcmF-related protein [K11891]
- RGUI_3052: IcmF-related protein [K11891]
- RGUI_3044: Outer membrane protein ImpK/VasF, OmpA/MotB domain [K11892]
- RGUI_3051: Flagellar motor rotation protein MotB [K11892]
- RGUI_3038: ClpB protein [K11907]
- RGUI_3042: Uncharacterized protein ImpI/VasC [K11913]
- RGUI_3047: Protein serine/threonine phosphatase PrpC, regulation of stationary phase [K11915; EC 3.1.3.16]

Name of this pathway: Bacterial secretion system - Rhodovulum sp. P5
KEGG pathway rhc03070
Class: Environmental Information Processing > Membrane transport

Gram-negative bacteria secrete a wide range of proteins whose functions include biogenesis of organelles, such as pilli and flagella, nutrient acquisition, virulence, and efflux of drugs and other toxins. Six distinct secretion systems have been shown to mediate protein export through the inner and outer membranes of Gram-negative bacteria. These pathways are highly conserved throughout the Gram-negative bacterial species. In Gram-positive bacteria, secreted proteins are commonly translocated across the single membrane by the Sec pathway or the two-arginine (Tat) pathway.
